Organism: Rattus norvegicus (translated from human by orthology)
Modification: phosphorylation
Evidence: text mining, prediction, high-throughput screens or automatic expansion of pathway diagrams; not curated as such by hand; the effect may be indirect

Proteins and sites reported downstream:
[this protein]: Tyr533 [REACH; PMID 26334723]

Upstream protein: Zdhhc5
Protein name: Palmitoyltransferase ZDHHC5